A KEGG organism pathway
Organism: Struthio camelus australis (South African ostrich) (Eukaryotes > Animals > Birds > Palaeognathae)
Derived from the reference map by orthology, which does not show that the pathway is active here.

[Interactions and regulation (reference wiring, genes placed by orthology)]
  PEX1 is linked to PEX6 (relation type not given).
  PEX6 is linked to PEX26 (relation type not given).
  PEX7 is linked to PEX5/PEX5L (relation type not given).
  PEX5/PEX5L is linked to PEX14 (relation type not given).
  PEX13 is linked to PEX14 (relation type not given).

[Genes]
  PEX16 (104150375): peroxisomal biogenesis factor 16 [K13335]
  PEX3 (104143228): peroxisomal biogenesis factor 3 isoform X1 [K13336]
  PEX19 (104139688): peroxisomal biogenesis factor 19 [K13337]
  ABCD3 (104151267): ATP-binding cassette sub-family D member 3 [K05677; EC 7.6.2.4]
  PEX1 (104143651): peroxisome biogenesis factor 1 isoform X1 [K13338; EC 3.6.4.-]
  PEX6 (104142966): peroxisome biogenesis factor 6 [K13339; EC 3.6.4.-]
  PEX26 (104147377): peroxisome assembly protein 26 [K13340]
  PEX7 (104153172): peroxisomal biogenesis factor 7 [K13341]
  PEX5 (104150756): peroxisomal biogenesis factor 5 [K13342]
  PEX5L (104149955): PEX5-related protein isoform X1 [K13342]
  PEX14 (104141984): peroxisomal membrane protein PEX14 [K13343]
  PEX13 (104143447): peroxisome biogenesis factor 13 isoform X1 [K13344]
  PEX12 (104151221): peroxisome assembly protein 12 [K13345]
  PEX10 (104141945): peroxisome biogenesis factor 10 [K13346; EC 2.3.2.27]
  PEX2 (104153526): peroxisome biogenesis factor 2 [K06664; EC 2.3.2.27, 2.3.2.36]
  MPV17L2 (104145798): mpv17-like protein 2 [K13348]
  MPV17 (104138372): protein Mpv17 [K13348]
  PXMP4 (104147949): peroxisomal membrane protein 4 isoform X1 [K13350]
  PEX11A (104148207): peroxisomal membrane protein 11A [K13351]
  PEX11B (104137975): peroxisomal membrane protein 11B [K13352]
  PEX11G (104146312): peroxisomal membrane protein 11C [K13353]
  SLC25A17 (104137892): peroxisomal membrane protein PMP34 [K13354]
  HACL1 (104145126): 2-hydroxyacyl-CoA lyase 1 [K12261; EC 4.1.2.63]
  AMACR (104147776): alpha-methylacyl-CoA racemase [K01796; EC 5.1.99.4]
  PHYH (104147672): LOW QUALITY PROTEIN: phytanoyl-CoA dioxygenase, peroxisomal [K00477; EC 1.14.11.18]
  104147685: LOW QUALITY PROTEIN: phytanoyl-CoA dioxygenase, peroxisomal-like [K00477; EC 1.14.11.18]
  ACOX3 (104151381): peroxisomal acyl-coenzyme A oxidase 3 isoform X1 [K00232; EC 1.3.3.6]
  ACOX1 (104138600): peroxisomal acyl-coenzyme A oxidase 1 [K00232; EC 1.3.3.6]
  ACOX2 (104144689): peroxisomal acyl-coenzyme A oxidase 2 [K10214; EC 1.17.99.3]
  HSD17B4 (104150534): LOW QUALITY PROTEIN: peroxisomal multifunctional enzyme type 2 [K12405; EC 1.1.1.-, 4.2.1.107, 4.2.1.119]
  SCP2 (104149620): non-specific lipid-transfer protein [K08764; EC 2.3.1.176]
  BAAT (104151146): bile acid-CoA:amino acid N-acyltransferase [K00659; EC 2.3.1.65, 3.1.2.27, 3.1.2.2]
  EHHADH (104154206): peroxisomal bifunctional enzyme [K07514; EC 4.2.1.17, 1.1.1.35, 5.3.3.8]
  ACAA1 (104150768): 3-ketoacyl-CoA thiolase, peroxisomal [K07513; EC 2.3.1.16]
  DECR2 (104143416): peroxisomal 2,4-dienoyl-CoA reductase isoform X1 [K13237; EC 1.3.1.124]
  ABCD2 (104138407): ATP-binding cassette sub-family D member 2 [K05676; EC 7.6.2.4]
  ABCD4 (104141547): ATP-binding cassette sub-family D member 4 isoform X1 [K05678; EC 7.6.2.8]
  104153736: very long-chain acyl-CoA synthetase-like [K08746; EC 6.2.1.-, 6.2.1.3]
  SLC27A2 (104148405): LOW QUALITY PROTEIN: very long-chain acyl-CoA synthetase [K08746; EC 6.2.1.-, 6.2.1.3]
  ACSL1 (104145232): long-chain-fatty-acid--CoA ligase 1 isoform X1 [K01897; EC 6.2.1.3]
  ACSL6 (104146866): long-chain-fatty-acid--CoA ligase 6 [K01897; EC 6.2.1.3]
  ACSL4 (104150938): long-chain-fatty-acid--CoA ligase 4 isoform X1 [K01897; EC 6.2.1.3]
  ACSL5 (104140102): long-chain-fatty-acid--CoA ligase 5 [K01897; EC 6.2.1.3]
  ACSL3 (104144615): long-chain-fatty-acid--CoA ligase 3 isoform X1 [K01897; EC 6.2.1.3]
  PECR (104139620): peroxisomal trans-2-enoyl-CoA reductase [K07753; EC 1.3.1.38]
  ECI2 (104146109): enoyl-CoA delta isomerase 2, mitochondrial isoform X1 [K13239; EC 5.3.3.8]
  NUDT7 (104140856): peroxisomal coenzyme A diphosphatase NUDT7 [K17879; EC 3.6.1.77]
  NUDT12 (104140164): peroxisomal NADH pyrophosphatase NUDT12 [K03426; EC 3.6.1.22]
  NUDT13 (104144380): nucleoside diphosphate-linked moiety X motif 13 [K03426; EC 3.6.1.22]
  NUDT19 (104146425): nucleoside diphosphate-linked moiety X motif 19, mitochondrial [K13355; EC 3.6.1.77]
  ACOT8 (104140407): acyl-coenzyme A thioesterase 8 [K11992; EC 3.1.2.27]
  CRAT (104150659): carnitine O-acetyltransferase [K00624; EC 2.3.1.7]
  CROT (104144113): LOW QUALITY PROTEIN: peroxisomal carnitine O-octanoyltransferase [K05940; EC 2.3.1.137]
  MLYCD (104149353): malonyl-CoA decarboxylase, mitochondrial [K01578; EC 4.1.1.9]
  GNPAT (104147620): LOW QUALITY PROTEIN: dihydroxyacetone phosphate acyltransferase [K00649; EC 2.3.1.42]
  AGPS (104142606): alkyldihydroxyacetonephosphate synthase, peroxisomal [K00803; EC 2.5.1.26]
  FAR1 (104147466): fatty acyl-CoA reductase 1 isoform X1 [K13356; EC 1.2.1.84]
  104144426: fatty acyl-CoA reductase 1-like [K13356; EC 1.2.1.84]
  MVK (104149393): mevalonate kinase [K00869; EC 2.7.1.36]
  AGXT (104154220): serine--pyruvate aminotransferase [K00830; EC 2.6.1.44, 2.6.1.45, 2.6.1.51]
  DAO (104149397): D-amino-acid oxidase [K00273; EC 1.4.3.3]
  DDO (104145442): D-aspartate oxidase [K00272; EC 1.4.3.1]
  IDH1 (104153007): isocitrate dehydrogenase [NADP] cytoplasmic [K00031; EC 1.1.1.42]
  IDH2 (104151499): isocitrate dehydrogenase [NADP], mitochondrial [K00031; EC 1.1.1.42]
  PAOX (104149533): peroxisomal N(1)-acetyl-spermine/spermidine oxidase isoform X1 [K00308; EC 1.5.3.13]
  HMGCL (104139852): hydroxymethylglutaryl-CoA lyase, mitochondrial [K01640; EC 4.1.3.4]
  HMGCLL1 (104151952): LOW QUALITY PROTEIN: 3-hydroxymethyl-3-methylglutaryl-CoA lyase, cytoplasmic [K01640; EC 4.1.3.4]
  HAO2 (104150687): hydroxyacid oxidase 2 isoform X1 [K11517; EC 1.1.3.15]
  HAO1 (104143462): hydroxyacid oxidase 1 [K11517; EC 1.1.3.15]
  CAT (104152869): catalase [K03781; EC 1.11.1.6]
  SOD1 (104139492): superoxide dismutase [Cu-Zn] [K04565; EC 1.15.1.1]
  SOD2 (104152810): superoxide dismutase [Mn], mitochondrial [K04564; EC 1.15.1.1]
  NOS2 (104154153): nitric oxide synthase, inducible [K13241; EC 1.14.13.39]
  PRDX1 (104147985): peroxiredoxin-1 [K13279; EC 1.11.1.24]
  GSTK1 (104150757): glutathione S-transferase kappa 1 [K13299; EC 2.5.1.18]
  XDH (104151401): xanthine dehydrogenase/oxidase isoform X1 [K00106; EC 1.17.1.4, 1.17.3.2]

The pathway described above: Peroxisome - Struthio camelus australis (South African ostrich)
KEGG pathway scam04146
Class: Cellular Processes > Transport and catabolism
